Phenylalanine metabolism in Moraxella bovoculi 22581
Subsystem of AGORA2 Moraxella bovoculi 22581, a genome-scale metabolic model of Moraxella bovoculi 22581, version 2.01. It holds 10 reactions and 10 genes.
Reactions are grouped by the subsystem they have in other AGORA2 strains.

reaction | equation | compartment | EC | gene rule | PMID
DDPA: 3-deoxy-D-arabino-heptulosonate 7-phosphate synthetase | D-Erythrose 4-phosphate + H2O + Phosphoenolpyruvate -> 2-Dehydro-3-deoxy-D-arabino-heptonate 7-phosphate + phosphate | cytoplasm | 4.1.2.15 | unknown gene and AAX06_RS07200 and unknown gene | -
DHQS: 3-dehydroquinate synthase | 2-Dehydro-3-deoxy-D-arabino-heptonate 7-phosphate -> 3-Dehydroquinate + phosphate | cytoplasm | 4.2.3.4 | AAX06_RS08375 | -
DHQTi: 3-dehydroquinate dehydratase, irreversible | 3-Dehydroquinate -> 3-Dehydroshikimate + H2O | cytoplasm | 4.2.1.10 | AAX06_RS06910 | -
SHK3Dr: shikimate dehydrogenase | 3-Dehydroshikimate + H+ + NADPH <-> NADP+ + Shikimate | cytoplasm | 1.1.1.25 | AAX06_RS10745 | -
SHKK: shikimate kinase | ATP + Shikimate -> ADP + H+ + Shikimate 5-phosphate | cytoplasm | 2.7.1.71 | AAX06_RS08380 | -
PSCVT: 3-phosphoshikimate 1-carboxyvinyltransferase | Phosphoenolpyruvate + Shikimate 5-phosphate <-> 5-O-(1-Carboxyvinyl)-3-phosphoshikimate + phosphate | cytoplasm | 2.5.1.19 | AAX06_RS06605 | -
CHORS: chorismate synthase | 5-O-(1-Carboxyvinyl)-3-phosphoshikimate -> chorismate + phosphate | cytoplasm | 4.2.3.5 | AAX06_RS07005 | -
LARGNAT: L-arogenate:2-oxoglutarate aminotransferase | L-Arogenate + Oxaloacetate <-> L-aspartate + Prephenate | cytoplasm | 2.6.1.57 | AAX06_RS00230 | -
PPNDH: prephenate dehydratase | H+ + Prephenate -> CO2 + H2O + keto-phenylpyruvate | cytoplasm | 4.2.1.51 | AAX06_RS06610 | -
PHETA1: Phenylalanine Transaminase | 2-Oxoglutarate + L-phenylalanine <-> L-glutamate + keto-phenylpyruvate | cytoplasm | 2.6.1.1, 2.6.1.42, 2.6.1.5, 2.6.1.57, 2.6.1.58, 2.6.1.9 | AAX06_RS00230 or (unknown gene and AAX06_RS01040) | -

Genes: AAX06_RS07005, AAX06_RS07200, AAX06_RS08375, AAX06_RS06910, AAX06_RS00230, AAX06_RS01040, AAX06_RS06610, AAX06_RS06605, AAX06_RS10745, AAX06_RS08380